Pathway: Thiamine metabolism - Vespula pensylvanica (western yellowjacket)
KEGG pathway vps00730
Organism: Vespula pensylvanica (western yellowjacket) (Eukaryotes > Animals > Insects > Hymenoptera)
The steps and any description are KEGG's general ones. This genome's genes are matched to them by orthology.
Class: Metabolism > Metabolism of cofactors and vitamins

## Reactions
  Thiamin monophosphate => Thiamine. Thiamin monophosphate + H2O <=> Thiamine + Orthophosphate (R02135, EC 3.1.3.1, 3.1.3.2). Catalysed by alkaline phosphatase: 122628019, Alp4 (122635079), 122638051; low molecular weight phosphotyrosine protein phosphatase: 122632410.
  Thiamine => Thiamin diphosphate. ATP + Thiamine <=> AMP + Thiamin diphosphate (R00619, EC 2.7.6.2). Catalysed by thiamine pyrophosphokinase: 122637655.
  Thiamin diphosphate => Thiamin monophosphate. Thiamin diphosphate + H2O <=> Thiamin monophosphate + Orthophosphate (R00615, EC 3.6.1.15). Catalysed by nucleoside-triphosphatase: 122631226.
  Thiamin diphosphate => Thiamin triphosphate. Thiamin diphosphate + ADP <=> Thiamin triphosphate + AMP (R11319, EC 2.7.4.3). Catalysed by adenylate kinase: Ak1 (122628732), 122629421, 122630534, Ak2 (122635402).
  [Enzyme]-cysteine + L-Cysteine => [Enzyme]-S-sulfanylcysteine. [Enzyme]-cysteine + L-Cysteine <=> [Enzyme]-S-sulfanylcysteine + L-Alanine (R07460, EC 2.8.1.7). Catalysed by cysteine desulfurase: Nfs1 (122631474).
